Protein lipoylation via exogenous pathway in Lottia gigantea

Class: Protein modification. Proteins placed by automatic annotation (unreviewed entries).

Other members. Genes: LOTGIDRAFT_95116 (V3ZQI2)
